Organism: Actinidia chinensis
Source: MapMan bin assignment (PLAZA 5.0)

Genes assigned to this bin (1):
- Actinidia08872

MapMan bin: Nucleotide metabolism > deoxynucleotides > catabolism > dCMP deaminase
Identifier: 6.3.3.1
Parent bin: Nucleotide metabolism > deoxynucleotides > catabolism
